Carbohydrate-active enzymes of one genome, by CAZy family (locus or protein name [GenBank protein]).
Glycoside Hydrolases (GH) in 52 proteins; GlycosylTransferases (GT) in 43 proteins; Carbohydrate Esterases (CE) in 3 proteins; Carbohydrate-Binding Modules (CBM) in 12 proteins

GH1 (2): HFQ25_23175 [QQJ41485.1]; HFQ25_19390 (BglA) [QQJ40781.1]
GH3 (2): HFQ25_15440 (BglX) [QQJ40058.1]; HFQ25_10325 (NagZ) [QQJ39130.1]
GH4 (2): HFQ25_10910 [QQJ39236.1]; HFQ25_02955 (MelA) [QQJ37785.1]
GH8 (1): HFQ25_22430 (BcsZ) [QQJ41353.1]
GH13 (4): HFQ25_22655 [QQJ41392.1]; HFQ25_12150 (TreY) [QQJ39468.1]; HFQ25_14270 (AmyA) [QQJ39857.1]; HFQ25_03635 (TreC) [QQJ37913.1]
GH18 (1): HFQ25_10750 (fragment) [QQJ39205.1]
GH18+CBM5 (1): HFQ25_04490 [QQJ38062.1]
GH19 (2): HFQ25_13755 (fragment) [QQJ39766.1]; HFQ25_09390 [QQJ38958.1]
GH19+CBM73 (1): HFQ25_05605 [QQJ38272.1]
GH23 (5): HFQ25_04310 (SltY) [QQJ38027.1]; HFQ25_17425 (MltF) [QQJ40422.1]; HFQ25_19710 (MltC) [QQJ40843.1]; HFQ25_13385 (EmtA) [QQJ39699.1]; HFQ25_18530 (IagB) [QQJ40621.1]
GH23+CBM50+CBM50 (1): HFQ25_05740 (MltD) [QQJ38293.1]
GH24 (1): HFQ25_22370 (fragment) [QQJ41343.1]
GH31 (3): HFQ25_23050 (YicI) [QQJ41464.1]; HFQ25_01660 [QQJ37552.1]; HFQ25_04610 [QQJ38085.1]
GH33 (1): HFQ25_10535 [QQJ39169.1]
GH37 (2): HFQ25_13370 [QQJ41680.1]; HFQ25_22360 (TreF) [QQJ41341.1]
GH43 (1): HFQ25_05160 [QQJ38187.1]
GH73 (2): HFQ25_22650 [QQJ41391.1]; HFQ25_10190 (FlgJ) [QQJ39104.1]
GH77 (1): HFQ25_21925 (MalQ) [QQJ41260.1]
GH102 (1): HFQ25_19080 (MltA) [QQJ40724.1]
GH103 (1): HFQ25_18300 (MltB) [QQJ40576.1]
GH104 (1): HFQ25_20320 [QQJ40957.1]
GH105 (1): HFQ25_14010 [QQJ39810.1]
GH108 (1): HFQ25_04480 [QQJ38060.1]
GH127 (1): HFQ25_22685 [QQJ41396.1]
GH186 (2): HFQ25_10030 (MdoG) [QQJ41654.1]; HFQ25_12470 [QQJ39529.1]
GHnc (6): HFQ25_00445 [QQJ37331.1]; HFQ25_00695 [QQJ37381.1]; HFQ25_00775 [QQJ37395.1]; HFQ25_23275 [QQJ41504.1]; HFQ25_24650 [QQJ41937.1]; HFQ25_10275 (YceG) [QQJ39120.1]
GT1 (1): HFQ25_18010 (IroB) [QQJ40525.1]
GT2 (8): HFQ25_16055 (ArnC) [QQJ40170.1]; HFQ25_14990 [QQJ39977.1]; HFQ25_15095 (WcaE) [QQJ39997.1]; HFQ25_15115 (WcaA) [QQJ40001.1]; HFQ25_08035 [QQJ38711.1]; HFQ25_22440 (BcsA) [QQJ41355.1]; HFQ25_10035 (MdoH) [QQJ39075.1]; HFQ25_08055 [QQJ38715.1]
GT4 (8): HFQ25_08040 [QQJ38712.1]; HFQ25_22920 [QQJ41439.1]; HFQ25_14995 [QQJ39978.1]; HFQ25_15105 (WcaC) [QQJ39999.1]; HFQ25_22880 [QQJ41432.1]; HFQ25_22905 (WaaB) [QQJ41437.1]; HFQ25_15070 (WcaI) [QQJ39992.1]; HFQ25_15040 (WcaL) [QQJ39986.1]
GT5 (1): HFQ25_22025 (GlgA) [QQJ41278.1]
GT8 (2): HFQ25_22900 (WaaO) [QQJ41436.1]; HFQ25_22895 (RfaJ) [QQJ41435.1]
GT9 (3): HFQ25_22865 (RfaF) [QQJ41429.1]; HFQ25_22925 (RfaQ) [QQJ41440.1]; HFQ25_22870 (RfaC) [QQJ41430.1]
GT19 (1): HFQ25_05585 (LpxB) [QQJ38268.1]
GT20 (1): HFQ25_14095 (OtsA) [QQJ39826.1]
GT26 (1): HFQ25_01230 (RffM) [QQJ37483.1]
GT28 (1): HFQ25_05050 (MurG) [QQJ38165.1]
GT30 (1): HFQ25_22930 (WaaA) [QQJ41441.1]
GT35 (2): HFQ25_22020 (GlgP) [QQJ41277.1]; HFQ25_21930 (MalP) [QQJ41261.1]
GT51 (4): HFQ25_21825 (MrcA) [QQJ41240.1]; HFQ25_20985 (MtgA) [QQJ41082.1]; HFQ25_17245 (PbpC) [QQJ40387.1]; HFQ25_05390 (MrcB) [QQJ38230.1]
GT56 (1): HFQ25_01220 [QQJ37481.1]
GT73 (1): HFQ25_22885 (WaaZ) [QQJ41433.1]
GT83 (1): HFQ25_16070 (ArnT) [QQJ40173.1]
GT119 (2): HFQ25_05045 (FtsW) [QQJ38164.1]; HFQ25_07625 (MrdB) [QQJ38639.1]
GT120 (1): HFQ25_01225 (WzyE) [QQJ37482.1]
GT121 (1): HFQ25_22875 (RfaL) [QQJ41431.1]
GTnc (2): HFQ25_08060 [QQJ38716.1]; HFQ25_02350 [QQJ37678.1]
CE8 (1): HFQ25_08370 [QQJ38768.1]
CE9 (1): HFQ25_07845 (NagA) [QQJ38675.1]
CE11 (1): HFQ25_05080 (LpxC) [QQJ38171.1]
CBM34+GH13 (1): HFQ25_06530 (MalZ) [QQJ38426.1]
CBM48+GH13 (4): HFQ25_22035 (GlgX) [QQJ41280.1]; HFQ25_12155 (TreZ) [QQJ39469.1]; HFQ25_12145 (GlgX) [QQJ39467.1]; HFQ25_22040 (GlgB) [QQJ41281.1]
CBM50 (4): HFQ25_13905 (MepM) [QQJ39790.1]; HFQ25_19325 [QQJ40768.1]; HFQ25_18115 (LysM) [QQJ40546.1]; HFQ25_18790 (NlpD) [QQJ40668.1]

Together, these records describe Salmonella enterica subsp. enterica serovar Uganda CVM 20723.